L-lysine degradation via saccharopine pathway in Entomobacter blattae

Class: Amino-acid degradation. Proteins placed by automatic annotation (unreviewed entries).

Sub-pathway: glutaryl-CoA from L-lysine
Step 6 of 6: dihydrolipoyllysine-residue succinyltransferase (EC 2.3.1.61). Genes: sucB (JGUZn3_04290, A0A7H1NPG9)
  N(6)-[(R)-dihydrolipoyl]-L-lysyl-[protein] + succinyl-CoA = N(6)-[(R)-S(8)-succinyldihydrolipoyl]-L-lysyl-[protein] + CoA [RHEA:15213]
